Organism: Photobacterium chitinilyticum. Proteins placed by automatic annotation (unreviewed entries).

Sub-pathway: CTP from cytidine
Step 1 of 3: uridine/cytidine kinase (EC 2.7.1.48). Genes: udk (EDI28_01635, A0A444JUH3)
  cytidine + ATP = CMP + ADP + H(+) [RHEA:24674]
  uridine + ATP = UMP + ADP + H(+) [RHEA:16825]

Pathway: CTP biosynthesis via salvage pathway (pyrimidine metabolism) in Photobacterium chitinilyticum.
